A KEGG organism pathway
Organism: Spiractinospora alimapuensis (Prokaryotes > Bacteria > Actinomycetota > Spiractinospora)
The steps and any description are KEGG's general ones. This genome's genes are matched to them by orthology.

## Genes
J4H86_23285: ribonuclease III [K03685; EC 3.1.26.3]
orn (J4H86_08515): oligoribonuclease [K13288; EC 3.1.-.-]

The pathway described above: Ribosome biogenesis in eukaryotes - Spiractinospora alimapuensis
KEGG pathway saiu03008
Class: Genetic Information Processing > Translation

Ribosomes are the cellular factories responsible for making proteins. In eukaryotes, ribosome biogenesis involves the production and correct assembly of four rRNAs and about 80 ribosomal proteins. It requires hundreds of factors not present in the mature particle. In the absence of these proteins, ribosome biogenesis is stalled and cell growth is terminated even under optimal growth conditions. The primary pre-rRNA transcript is assembled into the 90S pre-ribosome, which contains both 40S and 60S assembly factors. Within this complex, the pre-rRNA is cleaved. pre-60S ribosomes are subjected to several sequential processing steps in the nucleoplasm involving numerous assembly intermediates before it is exported to the cytoplasm and matured into the 60S ribosomal subunit. The pre-40S ribosome is matured to the small ribosomal subunit in the cytoplasm by cleavage.
